A KEGG organism pathway
Organism: Paenibacillus marchantiae (Prokaryotes > Bacteria > Bacilli > Paenibacillus)
Derived from the reference map by orthology, which does not show that the pathway is active here.

[Genes]
* PTQ21_02340: MraY family glycosyltransferase [K02851; EC 2.7.8.33, 2.7.8.35]
* PTQ21_09470: MBOAT family protein [K19294]
* cysE (PTQ21_01810): serine O-acetyltransferase [K00640; EC 2.3.1.30]

The pathway described above: Exopolysaccharide biosynthesis - Paenibacillus marchantiae
KEGG pathway pmah00543
Class: Metabolism > Glycan biosynthesis and metabolism
